A KEGG organism pathway
Organism: Bordetella pertussis 137 (Prokaryotes > Bacteria > Betaproteobacteria > Bordetella)
Genes are placed on KEGG's reference pathway by orthology. The organism may not use every step.

Genes
- nudH (Q425_4740): dinucleoside polyphosphate hydrolase [K08311; EC 3.6.1.-]
- rne (Q425_5080): ribonuclease E [K08300; EC 3.1.26.12]
- eno (Q425_22440): phosphopyruvate hydratase [K01689; EC 4.2.1.11]
- pnp (Q425_7300): polynucleotide phosphorylase [K00962; EC 2.7.7.8]
- rhlE (Q425_2850): ATP-dependent RNA helicase [K11927; EC 5.6.2.7]
- Q425_6700: ATP-dependent RNA helicase [K11927; EC 5.6.2.7]
- rnr (Q425_5780): ribonuclease R [K12573; EC 3.1.13.1]
- Q425_6960: ATP-dependent DNA helicase [K03654; EC 5.6.2.4]
- rho (Q425_27350): transcription termination factor Rho [K03628]
- dnaK (Q425_21250): molecular chaperone DnaK [K04043]
- groEL (Q425_6070): molecular chaperone GroEL [K04077; EC 5.6.1.7]
- hfq (Q425_28560): RNA-binding protein Hfq [K03666]
- ppk (Q425_10050): polyphosphate kinase [K00937; EC 2.7.4.1]
- pcnB (Q425_36870): poly(A) polymerase [K00970; EC 2.7.7.19]

The pathway described above: RNA degradation - Bordetella pertussis 137
KEGG pathway bpeu03018
Class: Genetic Information Processing > Folding, sorting and degradation
